Organism: Salvia bowleyana
Source: MapMan bin assignment (PLAZA 5.0)

Genes assigned to this bin (2):
- SalBow5G1616
- SalBow5G1246

MapMan bin: Protein modification > phosphorylation > bifunctional cGMP-dependent protein kinase and phosphatase (PKG)
Identifier: 18.4.23
Parent bin: Protein modification > phosphorylation
